EMBL GEMs Domibacillus enclensis NIO 1016: Galactose metabolism
Organism: Domibacillus enclensis NIO 1016
4 reactions and 3 genes.
The model file names no subsystems; reactions are grouped by the subsystem or pathway that their identifiers have in BiGG, VMH, KEGG or MetaCyc, so a group may be only a fragment of its pathway.

1. Galactose 1 phosphate uridylyltransferase (GALT), EC 2.7.7.64
   Alpha-D-Galactose 1-phosphate + H+ + UTP <=> Diphosphate + UDPgalactose  (cytosol)
   Genes: WP_045852109.1

2. Raffinose galactohydrolase (RAFGH), EC 3.2.1.22
   H2O + Raffinose => D-Galactose + Sucrose  (cytosol)
   Genes: WP_045850309.1

3. Beta-glucuronidase (tryptophanyl) (GLCAASE3)
   H2O + Tryptophanyl-beta-D-glucuronide => D-Glucuronate + H+ + L-Tryptophan  (cytosol)
   Genes: WP_045849319.1

4. Glucuronosyltransferase (tryptophanyl) (GLCURT)
   L-Tryptophan + UDP-D-glucuronate <=> UDP + Tryptophanyl-beta-D-glucuronide  (cytosol)

Genes: WP_045852109.1, WP_045849319.1, WP_045850309.1